Organism: Homo sapiens

Components:
1. NCBP2 (Nuclear cap-binding protein subunit 2, UniProt P52298)
2. ZC3H18 (Zinc finger CCCH domain-containing protein 18, UniProt Q86VM9)
3. SRRT (Serrate RNA effector molecule homolog, UniProt Q9BXP5)

hu.MAP: huMAP3_08566.1
Evidence: machine learning method evidence used in automatic assertion (ECO:0008004)

Complex: Predicted complex NCBP2-SRRT-ZC3H18
Complex Portal accession: CPX-22698